Organism: Prunus avium
Source: SweetcherryCyc enzyme list, placed on PMN pathways by enzyme name (computationally predicted pathway/genome database)

Reactions in order:
1. 4-coumarate + coenzyme A + ATP => (E)-4-coumaroyl-CoA + AMP + diphosphate (EC 6.2.1.12)
   enzyme: 4-coumarate--CoA ligase, encoded by PAV_SC0000636.1_G260.1.MK, PAV_SC0006281.1_G050.1.MK, PAV_SC0001124.1_G410.1.MK, PAV_SC0000359.1_G100.1.MK, PAV_SC0000367.1_G080.1.MK
2. 3 H+ + (E)-4-coumaroyl-CoA + 3 malonyl-CoA => naringenin chalcone + 3 CO2 + 4 coenzyme A (EC 2.3.1.74)
   enzyme: naringenin-chalcone synthase, encoded by PAV_SC0000045.1_G280.1.MK, PAV_SC0000045.1_G350.1.MK, PAV_SC0009537.1_G010.1.MK
3. naringenin chalcone => (2S)-naringenin (EC 5.5.1.6)
   enzyme: Chalcone isomerase, encoded by PAV_SC0005746.1_G030.1.MK, PAV_SC0007510.1_G020.1.MK, PAV_SC0000095.1_G1560.1.MK, PAV_CO4079397.1_G010.1.MK, PAV_SC0000554.1_G2230.1.MK
4. (2S)-naringenin + 2-oxoglutarate + dioxygen => (+)-dihydrokaempferol + succinate + CO2 (EC 1.14.11.9)
   no enzyme is linked to this step in the database
5. 4 H+ + (E)-4-coumaroyl-CoA + 3 malonyl-CoA + NADPH => isoliquiritigenin + 4 coenzyme A + 3 CO2 + NADP+ + H2O (EC 2.3.1.170)
   no enzyme is linked to this step in the database
   follows step 1

Genes (13): PAV_SC0000636.1_G260.1.MK, PAV_SC0006281.1_G050.1.MK, PAV_SC0001124.1_G410.1.MK, PAV_SC0000359.1_G100.1.MK, PAV_SC0000367.1_G080.1.MK, PAV_SC0000045.1_G280.1.MK, PAV_SC0000045.1_G350.1.MK, PAV_SC0009537.1_G010.1.MK, PAV_SC0005746.1_G030.1.MK, PAV_SC0007510.1_G020.1.MK, FAP3, FAP2, PAV_SC0000554.1_G2230.1.MK

Pathway name: flavonoid biosynthesis

Identifier: PWY1F-FLAVSYN
Synonyms: flavonoid biosynthesis
Pathway class: Flavonoid Biosynthesis
Linked pathways: 4-coumarate -> phenylpropanoid biosynthesis, initial reactions; (+)-dihydrokaempferol -> flavonol biosynthesis -> leucopelargonidin and leucocyanidin biosynthesis
Evidence in the reference record: experimental
References: PMID 10536025

Summary (from the reference record of this pathway):
Flavonoids are secondary metabolites formed from phenylpropanoid and fatty acid derivatives and have important functions, acting as UV-B protectors [PMID 11724379], attractors of pollinators and seed dispersers, insect feeding attractors, anti-feedants, signal molecules in legume-rhizobium bacteria interactions [PMID 3738520], and fungicides. Flavonoids have also received a lot of attention due to their effect of human health. In some plant species, flavonoids are required for fertility, but this is not the case in Arabidopsis [PMID 8672888]. Biosynthesis is thought to occur in the cytoplasm through enzymes that are associated with the endoplasmatic reticulum membranes [PMID 3321063] where the enzymes form a large, macromolecular complex [PMID 10536025]. The structure of the major flavonoids in Arabidopsis have recently been described [PMID 10514319]. Under greenhouse conditions, only kaempferol glycosides accumulate in Arabidopsis. With higher UV exposure, quercetin metabolites can be detected as well [PMID 10514319]. Most flavonoids accumulate in the vacuole, the cuticular wax and in the cell wall [PMID 10975502]. Flavonoids constitute a relatively diverse family of aromatic molecules that are derived from Phenylalanine and malonyl-coenzyme A (CoA; via the fatty acidic pathway). [PMID 11402179] There are six major subgroups found in most higher plants: the chalcones, flavones, flavonols, flavandiols, anthocyanins, and condensed tannins (proanthocyanidins); a seventh group, the aurones, are not ubiquitos. Isoflavonoids are found mostly in legumes but also in a small number of non-legume plants and another specialized form of flavonoids, the phlobaphenes (monomers: 3-deoxyanthocyanins), have been detected in only a few species so far. Stilbenes, closely related to flavonoids, are synthesized by yet another group of unrelated species.
